Purine metabolism - Ketobacter alkanivorans
KEGG pathway kak00230
Organism: Ketobacter alkanivorans (Prokaryotes > Bacteria > other Gammaproteobacteria > Ketobacter)
Derived from the reference map by orthology, which does not show that the pathway is active here.
Class: Metabolism > Nucleotide metabolism

De novo purine biosynthesis, PRPP + glutamine => IMP (module M00048, complete in this genome):
Step 1: 5-Phospho-alpha-D-ribose 1-diphosphate + L-Glutamine => 5-Phosphoribosylamine. 5-Phosphoribosylamine + Diphosphate + L-Glutamate <=> L-Glutamine + 5-Phospho-alpha-D-ribose 1-diphosphate + H2O (R01072, EC 2.4.2.14). Catalysed by amidophosphoribosyltransferase: Kalk_01585.
Step 2: 5-Phosphoribosylamine => 5'-Phosphoribosylglycinamide. ATP + 5-Phosphoribosylamine + Glycine <=> ADP + Orthophosphate + 5'-Phosphoribosylglycinamide (R04144, EC 6.3.4.13). Catalysed by phosphoribosylamine---glycine ligase: Kalk_15400.
Step 3: 5'-Phosphoribosylglycinamide => 5'-Phosphoribosyl-N-formylglycinamide. 10-Formyltetrahydrofolate + 5'-Phosphoribosylglycinamide <=> Tetrahydrofolate + 5'-Phosphoribosyl-N-formylglycinamide (R04325, EC 2.1.2.2). Catalysed by phosphoribosylglycinamide formyltransferase 1: Kalk_19685. Alternatively: Formate + ATP + 5'-Phosphoribosylglycinamide <=> ADP + Orthophosphate + 5'-Phosphoribosyl-N-formylglycinamide (R06974, EC 6.3.1.21). Catalysed by phosphoribosylglycinamide formyltransferase 2: Kalk_05235.
Step 4: 5'-Phosphoribosyl-N-formylglycinamide => 2-(Formamido)-N1-(5'-phosphoribosyl)acetamidine. ATP + 5'-Phosphoribosyl-N-formylglycinamide + L-Glutamine + H2O <=> ADP + Orthophosphate + 2-(Formamido)-N1-(5'-phosphoribosyl)acetamidine + L-Glutamate (R04463, EC 6.3.5.3). Catalysed by phosphoribosylformylglycinamidine synthase: Kalk_05280.
Step 5: 2-(Formamido)-N1-(5'-phosphoribosyl)acetamidine => Aminoimidazole ribotide. ATP + 2-(Formamido)-N1-(5'-phosphoribosyl)acetamidine <=> ADP + Orthophosphate + Aminoimidazole ribotide (R04208, EC 6.3.3.1). Catalysed by phosphoribosylformylglycinamidine cyclo-ligase: Kalk_19690.
Step 6: Aminoimidazole ribotide => 5-Carboxyamino-1-(5-phospho-D-ribosyl)imidazole. ATP + Aminoimidazole ribotide + HCO3- <=> ADP + Orthophosphate + 5-Carboxyamino-1-(5-phospho-D-ribosyl)imidazole (R07404, EC 6.3.4.18). Catalysed by 5-(carboxyamino)imidazole ribonucleotide synthase: Kalk_13100.
Step 7: 5-Carboxyamino-1-(5-phospho-D-ribosyl)imidazole <=> 1-(5-Phospho-D-ribosyl)-5-amino-4-imidazolecarboxylate (R07405, EC 5.4.99.18). Catalysed by 5-(carboxyamino)imidazole ribonucleotide mutase: purE (Kalk_11375), purE (Kalk_13095).
Step 8: 1-(5-Phospho-D-ribosyl)-5-amino-4-imidazolecarboxylate <=> 1-(5'-Phosphoribosyl)-5-amino-4-(N-succinocarboxamide)-imidazole. ATP + 1-(5-Phospho-D-ribosyl)-5-amino-4-imidazolecarboxylate + L-Aspartate <=> ADP + Orthophosphate + 1-(5'-Phosphoribosyl)-5-amino-4-(N-succinocarboxamide)-imidazole (R04591, EC 6.3.2.6). Catalysed by phosphoribosylaminoimidazole-succinocarboxamide synthase: Kalk_20045.
Step 9: 1-(5'-Phosphoribosyl)-5-amino-4-(N-succinocarboxamide)-imidazole <=> 1-(5'-Phosphoribosyl)-5-amino-4-imidazolecarboxamide. 1-(5'-Phosphoribosyl)-5-amino-4-(N-succinocarboxamide)-imidazole <=> Fumarate + 1-(5'-Phosphoribosyl)-5-amino-4-imidazolecarboxamide (R04559, EC 4.3.2.2). Catalysed by adenylosuccinate lyase: Kalk_21025.
Step 10: 1-(5'-Phosphoribosyl)-5-amino-4-imidazolecarboxamide => 1-(5'-Phosphoribosyl)-5-formamido-4-imidazolecarboxamide. 10-Formyltetrahydrofolate + 1-(5'-Phosphoribosyl)-5-amino-4-imidazolecarboxamide <=> Tetrahydrofolate + 1-(5'-Phosphoribosyl)-5-formamido-4-imidazolecarboxamide (R04560, EC 2.1.2.3). Catalysed by phosphoribosylaminoimidazolecarboxamide formyltransferase / IMP cyclohydrolase: Kalk_15405.
Step 11: 1-(5'-Phosphoribosyl)-5-formamido-4-imidazolecarboxamide <=> IMP. IMP + H2O <=> 1-(5'-Phosphoribosyl)-5-formamido-4-imidazolecarboxamide (R01127, EC 3.5.4.10). Catalysed by phosphoribosylaminoimidazolecarboxamide formyltransferase / IMP cyclohydrolase: Kalk_15405.

Guanine ribonucleotide biosynthesis, IMP => GDP,GTP (module M00050, complete in this genome):
Step 1: IMP => Xanthosine 5'-phosphate. IMP + NAD+ + H2O <=> Xanthosine 5'-phosphate + NADH + H+ (R01130, EC 1.1.1.205). Catalysed by IMP dehydrogenase: Kalk_05330.
Step 2: Xanthosine 5'-phosphate => GMP. ATP + Xanthosine 5'-phosphate + Ammonia <=> AMP + Diphosphate + GMP (R01230, EC 6.3.5.2). Catalysed by GMP synthase (glutamine-hydrolysing): Kalk_02615, Kalk_05325. Alternatively: ATP + Xanthosine 5'-phosphate + L-Glutamine + H2O <=> AMP + Diphosphate + GMP + L-Glutamate (R01231, EC 6.3.5.2). Catalysed by GMP synthase (glutamine-hydrolysing): Kalk_02615, Kalk_05325.
Step 3: GMP <=> GDP. ATP + GMP <=> ADP + GDP (R00332, EC 2.7.4.8). Catalysed by guanylate kinase: Kalk_10315.
Step 4: GDP <=> GTP. ATP + GDP <=> ADP + GTP (R00330, EC 2.7.4.6). Catalysed by nucleoside-diphosphate kinase: Kalk_05470.

Adenine ribonucleotide biosynthesis, IMP => ADP,ATP (module M00049, complete in this genome):
Step 1: IMP => N6-(1,2-Dicarboxyethyl)-AMP. GTP + IMP + L-Aspartate <=> GDP + Orthophosphate + N6-(1,2-Dicarboxyethyl)-AMP (R01135, EC 6.3.4.4). Catalysed by adenylosuccinate synthase: Kalk_14955.
Step 2: N6-(1,2-Dicarboxyethyl)-AMP => AMP. N6-(1,2-Dicarboxyethyl)-AMP <=> Fumarate + AMP (R01083, EC 4.3.2.2). Catalysed by adenylosuccinate lyase: Kalk_21025.
Step 3: AMP <=> ADP. ATP + AMP <=> 2 ADP (R00127, EC 2.7.4.3). Catalysed by adenylate kinase: Kalk_04450.
Step 4: ADP <=> ATP. ATP + NDP <=> ADP + Nucleoside triphosphate (R00331, EC 2.7.4.6). Catalysed by nucleoside-diphosphate kinase: Kalk_05470.

Deoxyribonucleotide biosynthesis, ADP/GDP/CDP/UDP => dATP/dGTP/dCTP/dUTP (module M00053, partly present):
Step 1: ADP => dADP. dADP + Thioredoxin disulfide + H2O <=> Thioredoxin + ADP (R02017, EC 1.17.4.1). Catalysed by ribonucleoside-diphosphate reductase alpha chain: Kalk_16020.
Step 2: dADP <=> dATP. ATP + dADP <=> ADP + dATP (R01137, EC 2.7.4.6). Catalysed by nucleoside-diphosphate kinase: Kalk_05470.
Step 3: New starting compound: GDP => dGDP. dGDP + Thioredoxin disulfide + H2O <=> GDP + Thioredoxin (R02019, EC 1.17.4.1). Catalysed by ribonucleoside-diphosphate reductase alpha chain: Kalk_16020.
Step 4: dGDP <=> dGTP. ATP + dGDP <=> ADP + dGTP (R01857, EC 2.7.4.6). Catalysed by nucleoside-diphosphate kinase: Kalk_05470.
Step 5: New starting compound: CDP => dCDP. dCDP + Thioredoxin disulfide + H2O <=> Thioredoxin + CDP (R02024, EC 1.17.4.1). Catalysed by ribonucleoside-diphosphate reductase alpha chain: Kalk_16020.
Step 6: dCDP => dCTP. ATP + dCDP <=> ADP + dCTP (R02326, EC 2.7.4.6). Catalysed by nucleoside-diphosphate kinase: Kalk_05470.
Step 7: New starting compound: UDP => dUDP. dUDP + Thioredoxin disulfide + H2O <=> Thioredoxin + UDP (R02018, EC 1.17.4.1). Catalysed by ribonucleoside-diphosphate reductase alpha chain: Kalk_16020.
Step 8: dUDP => dUTP. ATP + dUDP <=> ADP + dUTP (R02331, EC 2.7.4.6). Catalysed by nucleoside-diphosphate kinase: Kalk_05470.

Adenine ribonucleotide degradation, AMP => Urate (module M00958, partly present):
Step 1: AMP => IMP. Reaction R00181. No gene is listed for this step.
Step 2: IMP => Inosine. IMP + H2O <=> Inosine + Orthophosphate (R01126, EC 3.1.3.5, 3.1.3.-). Catalysed by 5'-nucleotidase: Kalk_01310; GMP/IMP 5'-nucleotidase: Kalk_08675.
Step 3: From the substrate of step 1: AMP => Adenosine. AMP + H2O <=> Adenosine + Orthophosphate (R00183, EC 3.1.3.5). Catalysed by 5'-nucleotidase: Kalk_01310.
Step 4: Adenosine => Inosine. Adenosine + H2O <=> Inosine + Ammonia (R01560, EC 3.5.4.4). Catalysed by purine-nucleoside/S-methyl-5'-thioadenosine phosphorylase / adenosine deaminase: Kalk_05695.
Step 5: Inosine <=> Hypoxanthine. Inosine + Orthophosphate <=> Hypoxanthine + alpha-D-Ribose 1-phosphate (R01863, EC 2.4.2.1). Catalysed by purine-nucleoside/S-methyl-5'-thioadenosine phosphorylase / adenosine deaminase: Kalk_05695; purine/pyrimidine-nucleoside phosphorylase: Kalk_17995.
Step 6: Hypoxanthine => Xanthine. Reaction R01768 or R01769. No gene is listed for this step.
Step 7: Xanthine => Urate. Reaction R02103 or R02107. No gene is listed for this step.

Guanine ribonucleotide degradation, GMP => Urate (module M00959, partly present):
Step 1: GMP => Guanosine. GMP + H2O <=> Guanosine + Orthophosphate (R01227, EC 3.1.3.5, 3.1.3.-). Catalysed by 5'-nucleotidase: Kalk_01310; GMP/IMP 5'-nucleotidase: Kalk_08675.
Step 2: Guanosine <=> Guanine. Guanosine + Orthophosphate <=> Guanine + alpha-D-Ribose 1-phosphate (R02147, EC 2.4.2.1). Catalysed by purine-nucleoside/S-methyl-5'-thioadenosine phosphorylase / adenosine deaminase: Kalk_05695; purine/pyrimidine-nucleoside phosphorylase: Kalk_17995.
Step 3: Guanine => Xanthine. Guanine + H2O <=> Xanthine + Ammonia (R01676, EC 3.5.4.3). Catalysed by guanine deaminase: guaD (Kalk_05930).
Step 4: Xanthine => Urate. Reaction R02103 or R02107. No gene is listed for this step.

Further reactions:
* D-Ribose 5-phosphate => 5-Phospho-alpha-D-ribose 1-diphosphate. ATP + D-Ribose 5-phosphate <=> AMP + 5-Phospho-alpha-D-ribose 1-diphosphate (R01049, EC 2.7.6.1). Catalysed by ribose-phosphate pyrophosphokinase: Kalk_00880, Kalk_02295, Kalk_17020.
* AMP => Adenine. AMP + H2O <=> Adenine + D-Ribose 5-phosphate (R00182, EC 3.2.2.4). Catalysed by pyrimidine/purine-5'-nucleotide nucleosidase: Kalk_00130.
* Hypoxanthine => IMP. IMP + Diphosphate <=> Hypoxanthine + 5-Phospho-alpha-D-ribose 1-diphosphate (R01132, EC 2.4.2.8). Catalysed by hypoxanthine phosphoribosyltransferase: Kalk_03000.
* dAMP <=> dADP. ATP + dAMP <=> ADP + dADP (R01547, EC 2.7.4.3). Catalysed by adenylate kinase: Kalk_04450.
* dAMP <=> Deoxyadenosine. dAMP + H2O <=> Deoxyadenosine + Orthophosphate (R02088, EC 3.1.3.5, 3.1.3.89). Catalysed by 5'-nucleotidase: Kalk_01310; 5'-deoxynucleotidase: Kalk_02560.
* Adenosine <=> Adenine. Adenosine + Orthophosphate <=> Adenine + alpha-D-Ribose 1-phosphate (R01561, EC 2.4.2.1). Catalysed by purine-nucleoside/S-methyl-5'-thioadenosine phosphorylase / adenosine deaminase: Kalk_05695; purine/pyrimidine-nucleoside phosphorylase: Kalk_17995.
* Xanthine => Xanthosine 5'-phosphate. Xanthosine 5'-phosphate + Diphosphate <=> Xanthine + 5-Phospho-alpha-D-ribose 1-diphosphate (R02142, EC 2.4.2.8). Catalysed by hypoxanthine phosphoribosyltransferase: Kalk_03000.
* Xanthosine 5'-phosphate => Xanthosine. Xanthosine 5'-phosphate + H2O <=> Xanthosine + Orthophosphate (R02719, EC 3.1.3.5). Catalysed by 5'-nucleotidase: Kalk_01310.
* Xanthosine <=> Xanthine. Xanthosine + Orthophosphate <=> Xanthine + alpha-D-Ribose 1-phosphate (R02297, EC 2.4.2.1). Catalysed by purine/pyrimidine-nucleoside phosphorylase: Kalk_17995.
* Urea => HCO3- + Ammonia. Urea + 2 H2O <=> HCO3- + 2 Ammonia (R13420, EC 3.5.1.5). Catalysed by urease subunit alpha: ureC (Kalk_09600); urease subunit beta: Kalk_09605; urease subunit gamma: ureA (Kalk_09610).
* P1,P4-Bis(5'-adenosyl)tetraphosphate => ADP. P1,P4-Bis(5'-adenosyl)tetraphosphate + H2O <=> 2 ADP (R00125, EC 3.6.1.41). Catalysed by bis(5'-nucleosyl)-tetraphosphatase (symmetrical): Kalk_15740.
* ATP => AMP. ATP + H2O <=> AMP + Diphosphate (R00087, EC 3.6.1.9). Catalysed by nucleoside triphosphate diphosphatase: Kalk_04790.
* ATP => 3',5'-Cyclic AMP. ATP <=> 3',5'-Cyclic AMP + Diphosphate (R00089, EC 4.6.1.1). Catalysed by adenylate cyclase: Kalk_01250, Kalk_02485, Kalk_02665, Kalk_05015; adenylate cyclase, class 1: Kalk_09215.
* 3',5'-Cyclic AMP => AMP. 3',5'-Cyclic AMP + H2O <=> AMP (R00191, EC 3.1.4.53). Catalysed by 3',5'-cyclic-AMP phosphodiesterase: Kalk_13955.
* Guanine => GMP. GMP + Diphosphate <=> Guanine + 5-Phospho-alpha-D-ribose 1-diphosphate (R01229, EC 2.4.2.8). Catalysed by hypoxanthine phosphoribosyltransferase: Kalk_03000.
* dGTP => dGMP. dGTP + H2O <=> dGMP + Diphosphate (R01855, EC 3.6.1.-). Catalysed by XTP/dITP diphosphohydrolase: Kalk_12845.
* dGMP <=> Deoxyguanosine. dGMP + H2O <=> Deoxyguanosine + Orthophosphate (R01968, EC 3.1.3.5, 3.1.3.89). Catalysed by 5'-nucleotidase: Kalk_01310; 5'-deoxynucleotidase: Kalk_02560.
* dGMP <=> dGDP. ATP + dGMP <=> ADP + dGDP (R02090, EC 2.7.4.8). Catalysed by guanylate kinase: Kalk_10315.
* N6-Succino-2-amino-2'-deoxyadenylate => dZMP. N6-Succino-2-amino-2'-deoxyadenylate <=> dZMP + Fumarate (R12851, EC 4.3.2.2). Catalysed by adenylosuccinate lyase: Kalk_21025.
* dZMP => dZDP. dZMP + ATP <=> dZDP + ADP (R12852, EC 2.7.4.8). Catalysed by guanylate kinase: Kalk_10315.
* dZDP => dZTP. dZDP + ATP <=> dZTP + ADP (R12853, EC 2.7.4.6). Catalysed by nucleoside-diphosphate kinase: Kalk_05470.
* GTP => GMP. GTP + H2O <=> GMP + Diphosphate (R00426, EC 3.6.1.9). Catalysed by nucleoside triphosphate diphosphatase: Kalk_04790.
* GTP => Guanosine 3'-diphosphate 5'-triphosphate. ATP + GTP <=> AMP + Guanosine 3'-diphosphate 5'-triphosphate (R00429, EC 2.7.6.5). Catalysed by GTP pyrophosphokinase: Kalk_04795; GTP diphosphokinase / guanosine-3',5'-bis(diphosphate) 3'-diphosphatase: Kalk_10325.
* Guanosine 3'-diphosphate 5'-triphosphate <=> Guanosine 3',5'-bis(diphosphate). Guanosine 3'-diphosphate 5'-triphosphate + H2O <=> Guanosine 3',5'-bis(diphosphate) + Orthophosphate (R03409, EC 3.6.1.11, 3.6.1.40). Catalysed by exopolyphosphatase / guanosine-5'-triphosphate,3'-diphosphate pyrophosphatase: ppx (Kalk_09110).
* Guanosine 3',5'-bis(diphosphate) <=> GDP. Guanosine 3',5'-bis(diphosphate) + H2O <=> GDP + Diphosphate (R00336, EC 3.1.7.2). Catalysed by GTP diphosphokinase / guanosine-3',5'-bis(diphosphate) 3'-diphosphatase: Kalk_10325.
* GTP => 3',5'-Cyclic GMP. GTP <=> 3',5'-Cyclic GMP + Diphosphate (R00434, EC 4.6.1.1). Catalysed by adenylate cyclase: Kalk_01250, Kalk_02485, Kalk_02665, Kalk_05015; adenylate cyclase, class 1: Kalk_09215.
* IDP <=> ITP. ATP + IDP <=> ADP + ITP (R00722, EC 2.7.4.6). Catalysed by nucleoside-diphosphate kinase: Kalk_05470.
* ITP => IMP. ITP + H2O <=> IMP + Diphosphate (R00720, EC 3.6.1.66). Catalysed by XTP/dITP diphosphohydrolase: Kalk_12845; nucleoside triphosphate diphosphatase: Kalk_04790.
* ADP-ribose => D-Ribose 5-phosphate. ADP-ribose + H2O <=> AMP + D-Ribose 5-phosphate (R01054, EC 3.6.1.13, 3.6.1.-). Catalysed by ADP-ribose diphosphatase: nudF (Kalk_13945); ADP compounds hydrolase: Kalk_08670.
* alpha-D-Ribose 1-phosphate <=> D-Ribose 5-phosphate (R01057, EC 5.4.2.2). Catalysed by phosphomannomutase / phosphoglucomutase: Kalk_10245.
* XTP => Xanthosine 5'-phosphate. XTP + H2O <=> Xanthosine 5'-phosphate + Diphosphate (R02720, EC 3.6.1.66). Catalysed by XTP/dITP diphosphohydrolase: Kalk_12845.
* dIDP <=> dITP. ATP + dIDP <=> ADP + dITP (R03530, EC 2.7.4.6). Catalysed by nucleoside-diphosphate kinase: Kalk_05470.
* dITP => 2'-Deoxyinosine 5'-phosphate. dITP + H2O <=> 2'-Deoxyinosine 5'-phosphate + Diphosphate (R03531, EC 3.6.1.66). Catalysed by XTP/dITP diphosphohydrolase: Kalk_12845.
* Sulfate => Adenylyl sulfate. ATP + Sulfate <=> Diphosphate + Adenylyl sulfate (R00529, EC 2.7.7.4). Catalysed by sulfate adenylyltransferase: sat (Kalk_17285).
* Adenylyl sulfate => 3'-Phosphoadenylyl sulfate. ATP + Adenylyl sulfate <=> ADP + 3'-Phosphoadenylyl sulfate (R00509, EC 2.7.1.25). Catalysed by adenylylsulfate kinase: cysC (Kalk_15010).

Other genes on the map:
* Kalk_18045: adenylate cyclase

Modules complete in this genome:
* De novo purine biosynthesis, PRPP + glutamine => IMP (M00048)
* Adenine ribonucleotide biosynthesis, IMP => ADP,ATP (M00049)
* Guanine ribonucleotide biosynthesis, IMP => GDP,GTP (M00050)
* PRPP biosynthesis, ribose-5P => PRPP (M00005)
